# Vancomycin resistance - Mycolicibacillus parakoreensis
KEGG pathway mpak01502
Organism: Mycolicibacillus parakoreensis (Prokaryotes > Bacteria > Actinomycetota > Mycolicibacillus)
The steps and any description are KEGG's general ones. This genome's genes are matched to them by orthology.
Only part of this genome's gene assignments is listed here.
Class: Human Diseases > Drug resistance: antimicrobial

[Genes]
  mraY (MIU77_07080): phospho-N-acetylmuramoyl-pentapeptide-transferase [K01000; EC 2.7.8.13]
  alr (MIU77_14670): alanine racemase [K01775; EC 5.1.1.1]
  MIU77_12690: D-alanine--D-alanine ligase [K01921; EC 6.3.2.4]
  murF (MIU77_07075): UDP-N-acetylmuramoyl-tripeptide--D-alanyl-D-alanine ligase [K01929; EC 6.3.2.10]
  murG (MIU77_07095): UDP-N-acetylglucosamine--N-acetylmuramyl-(pentapeptide) pyrophosphoryl-undecaprenol N-acetylglucosamine transferase [K02563; EC 2.4.1.227]
  MIU77_03090: M15 family metallopeptidase [K08641; EC 3.4.13.22]
